A KEGG organism pathway
Organism: Pseudomonas asiatica (Prokaryotes > Bacteria > other Gammaproteobacteria > Pseudomonas)
Derived from the reference map by orthology, which does not show that the pathway is active here.
Only part of this genome's gene assignments is listed here.

[Interactions and regulation (reference wiring, genes placed by orthology)]
* LG197_18270 [ampC] inhibits beta-Lactam antibiotics.
* beta-Lactam antibiotics inhibits LG197_03125 [mrcA], mrdA, LG197_00105 [ftsI] and the complex of ttgD + LG197_17510 [oprM].

[Genes]
* nagZ (LG197_13610): beta-N-acetylhexosaminidase [K01207; EC 3.2.1.52]
* nagZ (LG197_13615): beta-N-acetylhexosaminidase [K01207; EC 3.2.1.52]
* LG197_18270: beta-lactamase [K01467; EC 3.5.2.6]
* ttgD (LG197_17520): toluene efflux RND transporter periplasmic adaptor subunit TtgD [K03585]
* LG197_00105: penicillin-binding protein 2 [K03587; EC 3.4.16.4]
* LG197_03125: penicillin-binding protein 1A [K05366; EC 2.4.99.28, 3.4.16.4]
* mrdA (LG197_01715): penicillin-binding protein 2 [K05515; EC 3.4.16.4]
* mrdA (LG197_21610): penicillin-binding protein 2 [K05515; EC 3.4.16.4]
* LG197_17510: efflux transporter outer membrane subunit [K18139]

Name of this pathway: beta-Lactam resistance - Pseudomonas asiatica
KEGG pathway pasi01501
Class: Human Diseases > Drug resistance: antimicrobial

The beta-lactam antibiotics are the most widely used group of antibiotics, which exert their effect by interfering with the structural crosslinking of peptidoglycans in bacterial cell walls. Over the past decades, a rapid increase in the number of beta-lactam-resistant clinical isolates is observed. Bacterial resistance to beta-lactam antibiotics can be achieved by any of the following strategies: producing inactivating enzymes called beta-lactamases, altering the beta-lactam targets of penicillin-binding proteins (PBPs), reducing transport of beta-lactams into the periplasmic space via changes in porins, and using the mechanisms for exclusion of beta-lactams by way of efflux pumps. Resistance may result from intrinsic properties of organisms, through gene mutations, and through plasmid- and transposon-specified genes.
